DUMP biosynthesis in Flavihumibacter petaseus NBRC 106054

Class: Pyrimidine metabolism. Proteins placed by automatic annotation (unreviewed entries).

Sub-pathway: dUMP from dCTP (dUTP route)
Step 2 of 2: dUTP diphosphatase (EC 3.6.1.23). Genes: dut (FPE01S_01_06450, A0A0E9MW31)
  dUTP + H2O = dUMP + diphosphate + H(+) [RHEA:10248]
